Purine nucleoside salvage in Hoylesella buccalis ATCC 35310

Class: Purine metabolism. Proteins placed by automatic annotation (unreviewed entries).

Other members. Genes: HMPREF0650_1059 (D1W366)
